IMP biosynthesis via de novo pathway in Flavobacterium dankookense

Class: Purine metabolism. Proteins placed by automatic annotation (unreviewed entries).

Sub-pathway: IMP from 5-formamido-1-(5-phospho-D-ribosyl)imidazole-4-carboxamide
Step 1 of 1: IMP cyclohydrolase (EC 3.5.4.10); phosphoribosylaminoimidazolecarboxamide formyltransferase (EC 2.1.2.3). Genes: purH (BC748_1870, A0A4R6Q7X5)
  IMP + H2O = 5-formamido-1-(5-phospho-D-ribosyl)imidazole-4-carboxamide [RHEA:18445]
  (6R)-10-formyltetrahydrofolate + 5-amino-1-(5-phospho-beta-D-ribosyl)imidazole-4-carboxamide = 5-formamido-1-(5-phospho-D-ribosyl)imidazole-4-carboxamide + (6S)-5,6,7,8-tetrahydrofolate [RHEA:22192]

Sub-pathway: N(1)-(5-phospho-D-ribosyl)glycinamide from 5-phospho-alpha-D-ribose 1-diphosphate
Step 2 of 2: phosphoribosylamine--glycine ligase (EC 6.3.4.13). Genes: purD (BC748_0987, A0A4R6QDG7)
  5-phospho-beta-D-ribosylamine + glycine + ATP = N(1)-(5-phospho-beta-D-ribosyl)glycinamide + ADP + phosphate + H(+) [RHEA:17453]

Sub-pathway: N(2)-formyl-N(1)-(5-phospho-D-ribosyl)glycinamide from N(1)-(5-phospho-D-ribosyl)glycinamide (10-formyl THF route)
Step 1 of 1: phosphoribosylglycinamide formyltransferase 1 (EC 2.1.2.2). Genes: purN (BC748_1197, A0A4R6QDF2)
  N(1)-(5-phospho-beta-D-ribosyl)glycinamide + (6R)-10-formyltetrahydrofolate = N(2)-formyl-N(1)-(5-phospho-beta-D-ribosyl)glycinamide + (6S)-5,6,7,8-tetrahydrofolate + H(+) [RHEA:15053]

Sub-pathway: N(2)-formyl-N(1)-(5-phospho-D-ribosyl)glycinamide from N(1)-(5-phospho-D-ribosyl)glycinamide (formate route)
Step 1 of 1: phosphoribosylglycinamide formyltransferase 2 (EC 6.3.1.21). Genes: purT (BC748_2204, A0A4R6Q7U4)
  N(1)-(5-phospho-beta-D-ribosyl)glycinamide + formate + ATP = N(2)-formyl-N(1)-(5-phospho-beta-D-ribosyl)glycinamide + ADP + phosphate + H(+) [RHEA:24829]

Sub-pathway: 5-amino-1-(5-phospho-D-ribosyl)imidazole from N(2)-formyl-N(1)-(5-phospho-D-ribosyl)glycinamide
Step 1 of 2: phosphoribosylformylglycinamidine synthase (EC 6.3.5.3). Genes: purL (BC748_0097, A0A4R6QG74)
  N(2)-formyl-N(1)-(5-phospho-beta-D-ribosyl)glycinamide + L-glutamine + ATP + H2O = 2-formamido-N(1)-(5-O-phospho-beta-D-ribosyl)acetamidine + L-glutamate + ADP + phosphate + H(+) [RHEA:17129]
Step 2 of 2: phosphoribosylformylglycinamidine cyclo-ligase (EC 6.3.3.1). Genes: BC748_1555 (A0A4R6Q9M9)
  2-formamido-N(1)-(5-O-phospho-beta-D-ribosyl)acetamidine + ATP = 5-amino-1-(5-phospho-beta-D-ribosyl)imidazole + ADP + phosphate + H(+) [RHEA:23032]

Sub-pathway: 5-amino-1-(5-phospho-D-ribosyl)imidazole-4-carboxylate from 5-amino-1-(5-phospho-D-ribosyl)imidazole (N5-CAIR route)
Step 1 of 2: 5-(carboxyamino)imidazole ribonucleotide synthase (EC 6.3.4.18). Genes: purK (BC748_2639, A0A4V6PUZ5)
  5-amino-1-(5-phospho-beta-D-ribosyl)imidazole + hydrogencarbonate + ATP = 5-carboxyamino-1-(5-phospho-D-ribosyl)imidazole + ADP + phosphate + 2 H(+) [RHEA:19317]
Step 2 of 2: 5-(carboxyamino)imidazole ribonucleotide mutase (EC 5.4.99.18). Genes: purE (BC748_2637, A0A4R6Q702)
  5-carboxyamino-1-(5-phospho-D-ribosyl)imidazole + H(+) = 5-amino-1-(5-phospho-D-ribosyl)imidazole-4-carboxylate [RHEA:13193]

Sub-pathway: 5-amino-1-(5-phospho-D-ribosyl)imidazole-4-carboxamide from 5-amino-1-(5-phospho-D-ribosyl)imidazole-4-carboxylate
Step 1 of 2: phosphoribosylaminoimidazolesuccinocarboxamide synthase (EC 6.3.2.6). Genes: purC (BC748_0706, A0A4R6QGC4)
  5-amino-1-(5-phospho-D-ribosyl)imidazole-4-carboxylate + L-aspartate + ATP = (2S)-2-[5-amino-1-(5-phospho-beta-D-ribosyl)imidazole-4-carboxamido]succinate + ADP + phosphate + 2 H(+) [RHEA:22628]
Step 2 of 2: adenylosuccinate lyase (EC 4.3.2.2). Genes: BC748_2779 (A0A4R6Q6X7)
  (2S)-2-[5-amino-1-(5-phospho-beta-D-ribosyl)imidazole-4-carboxamido]succinate = 5-amino-1-(5-phospho-beta-D-ribosyl)imidazole-4-carboxamide + fumarate [RHEA:23920]
  N(6)-(1,2-dicarboxyethyl)-AMP = fumarate + AMP [RHEA:16853]
